Organism: Arabidopsis thaliana
Source: MapMan bin assignment (MapMan store resource 532)

Genes assigned to this bin (1):
- AT1G18340 (basal transcription factor complex subunit-like protein)

MapMan bin: DNA damage response > nucleotide excision repair (NER) > multi-functional TFIIh complex > core module > subunit TFB4
Identifier: 14.6.3.2.6
Parent bin: DNA damage response > nucleotide excision repair (NER) > multi-functional TFIIh complex > core module
